MapMan bin: Solute transport > carrier-mediated transport > CDF superfamily > CaCA family > cation antiporter (CAX)
Species: Marchantia polymorpha
Database: MapMan bin assignment (MapMan store resource 538)
Identifier: 24.2.9.1.1
Parent bin: Solute transport > carrier-mediated transport > CDF superfamily > CaCA family

Genes assigned to this bin (3):
- mapoly0014s0027
- mapoly0030s0112
- mapoly0030s0113
